Dimethylallyl diphosphate biosynthesis in Hathewaya proteolytica DSM 3090

Class: Isoprenoid biosynthesis. Proteins placed by automatic annotation (unreviewed entries).

Sub-pathway: dimethylallyl diphosphate from (2E)-4-hydroxy-3-methylbutenyl diphosphate
Step 1 of 1: 4-hydroxy-3-methylbut-2-enyl diphosphate reductase (EC 1.17.7.4). Genes: ispH (SAMN02745248_00034, A0A1M6J3R7)
  isopentenyl diphosphate + 2 oxidized [2Fe-2S]-[ferredoxin] + H2O = (2E)-4-hydroxy-3-methylbut-2-enyl diphosphate + 2 reduced [2Fe-2S]-[ferredoxin] + 2 H(+) [RHEA:24488]
  dimethylallyl diphosphate + 2 oxidized [2Fe-2S]-[ferredoxin] + H2O = (2E)-4-hydroxy-3-methylbut-2-enyl diphosphate + 2 reduced [2Fe-2S]-[ferredoxin] + 2 H(+) [RHEA:24825]

Not placed at a step:
Other members. Genes: SAMN02745248_01676 (A0A1M6PC15)
